Menaquinone biosynthesis in Edaphosphingomonas haloaromaticamans

Class: Quinol/quinone metabolism. Proteins placed by automatic annotation (unreviewed entries).

Sub-pathway: menaquinol from 1,4-dihydroxy-2-naphthoate
Step 2 of 2: demethylmenaquinone methyltransferase (EC 2.1.1.163); 2-methoxy-6-polyprenyl-1,4-benzoquinol methylase (EC 2.1.1.201). Genes: ubiE_1 (BHE75_01180, A0A1S1HAN6)
  a 2-demethylmenaquinol + S-adenosyl-L-methionine = a menaquinol + S-adenosyl-L-homocysteine + H(+) [RHEA:42640]
  a 2-methoxy-6-(all-trans-polyprenyl)benzene-1,4-diol + S-adenosyl-L-methionine = a 5-methoxy-2-methyl-3-(all-trans-polyprenyl)benzene-1,4-diol + S-adenosyl-L-homocysteine + H(+) [RHEA:28286]
